# Diarrhea 13

Organism: Mus musculus
Source: Rat Genome Database disease ontology annotations
Evidence codes: ISO sequence orthology

A disease characterized by neonatal onset of recurrent vomiting and chronic watery diarrhea, resulting in severe failure to thrive. Caused by homozygous mutation in the ACSL5 gene on chromosome 10q25.

Genes annotated directly (1):
- Acsl5 (acyl-CoA synthetase long-chain family member 5): ISO from ClinVar; ISO from OMIM

Identifier: DOID:9005374
Synonyms: DIAR13
Parent terms: is a Infantile Diarrhea
